Fructose and mannose metabolism - Mesoplasma tabanidae
KEGG pathway mtab00051
Organism: Mesoplasma tabanidae (Prokaryotes > Bacteria > Mycoplasmatota > Mesoplasma)
Projected from a reference pathway through KEGG orthologs, so not all of it need apply to this organism.
Class: Metabolism > Carbohydrate metabolism

Reactions
D-Fructose 6-phosphate <=> D-Mannose 6-phosphate. D-Mannose 6-phosphate <=> D-Fructose 6-phosphate (R00772, EC 5.3.1.8). Catalysed by mannose-6-phosphate isomerase: manA (MTABA_v1c06980).
D-Fructose => D-Fructose 6-phosphate. ATP + D-Fructose <=> ADP + D-Fructose 6-phosphate (R00760, EC 2.7.1.4). Catalysed by fructokinase: scrK (MTABA_v1c05630).
D-Fructose 6-phosphate => D-Fructose 1,6-bisphosphate. ATP + D-Fructose 6-phosphate <=> ADP + D-Fructose 1,6-bisphosphate (R00756, EC 2.7.1.11). Catalysed by 6-phosphofructokinase 1: pfkA (MTABA_v1c01820).
D-Fructose 1,6-bisphosphate <=> D-Glyceraldehyde 3-phosphate. D-Fructose 1,6-bisphosphate <=> Glycerone phosphate + D-Glyceraldehyde 3-phosphate (R01068, EC 4.1.2.13). Catalysed by fructose-bisphosphate aldolase, class II: fbaA (MTABA_v1c06870).
D-Glyceraldehyde 3-phosphate <=> Glycerone phosphate (R01015, EC 5.3.1.1). Catalysed by triosephosphate isomerase (TIM): tpiA (MTABA_v1c05500).
D-Fructose 1-phosphate <=> Glycerone phosphate + D-Glyceraldehyde (R02568, EC 4.1.2.13). Catalysed by fructose-bisphosphate aldolase, class II: fbaA.
D-Fructose 1-phosphate => D-Fructose 1,6-bisphosphate. ATP + D-Fructose 1-phosphate <=> ADP + D-Fructose 1,6-bisphosphate (R13203, EC 2.7.1.56). Catalysed by 1-phosphofructokinase: fruK (MTABA_v1c01900).
D-Fructose => D-Fructose 1-phosphate. Protein N(pi)-phospho-L-histidine + D-Fructose <=> Protein histidine + D-Fructose 1-phosphate (R03232, EC 2.7.1.202). Catalysed by fructose PTS system EIIBC or EIIC component: fruA (MTABA_v1c01910), fruA (MTABA_v1c06990).
D-Allose 6-phosphate <=> D-Allulose 6-phosphate (R09030, EC 5.3.1.6). Catalysed by ribose 5-phosphate isomerase B: rpiB (MTABA_v1c01110).
